Pathway: Fatty acid biosynthesis - Trichormus variabilis
KEGG pathway ava00061
Organism: Trichormus variabilis (Prokaryotes > Bacteria > Cyanobacteriota > Trichormus)
Genes are placed on KEGG's reference pathway by orthology. The organism may not use every step.
Class: Metabolism > Lipid metabolism

## Fatty acid biosynthesis, elongation (module M00083, complete in this genome)
Step 1: Acetyl-[acyl-carrier protein] + Malonyl-[acyl-carrier protein] => Acetoacetyl-[acp]. Acetyl-[acyl-carrier protein] + Malonyl-[acyl-carrier protein] <=> Acetoacetyl-[acp] + CO2 + Acyl-carrier protein (R04355, EC 2.3.1.179). Catalysed by 3-oxoacyl-[acyl-carrier-protein] synthase II: Ava_3646, Ava_1238.
Step 2: Acetoacetyl-[acp] <=> (3R)-3-Hydroxybutanoyl-[acyl-carrier protein]. (3R)-3-Hydroxybutanoyl-[acyl-carrier protein] + NADP+ <=> Acetoacetyl-[acp] + NADPH + H+ (R04533, EC 1.1.1.100). Catalysed by 3-oxoacyl-[acyl-carrier protein] reductase: Ava_3459, Ava_3764, Ava_0311.
Step 3: (3R)-3-Hydroxybutanoyl-[acyl-carrier protein] <=> But-2-enoyl-[acyl-carrier protein]. (3R)-3-Hydroxybutanoyl-[acyl-carrier protein] <=> But-2-enoyl-[acyl-carrier protein] + H2O (R04428, EC 4.2.1.59). Catalysed by 3-hydroxyacyl-[acyl-carrier-protein] dehydratase: Ava_0096.
Step 4: But-2-enoyl-[acyl-carrier protein] <=> Butyryl-[acp]. Butyryl-[acp] + NAD+ <=> But-2-enoyl-[acyl-carrier protein] + NADH + H+ (R04429, EC 1.3.1.9). Catalysed by enoyl-[acyl-carrier protein] reductase I: Ava_3284. Alternatively: Butyryl-[acp] + NADP+ <=> But-2-enoyl-[acyl-carrier protein] + NADPH + H+ (R04430, EC 1.3.1.10). Catalysed by enoyl-[acyl-carrier protein] reductase I: Ava_3284.
Step 5: Butyryl-[acp] + Malonyl-[acyl-carrier protein] => 3-Oxohexanoyl-[acp]. Butyryl-[acp] + Malonyl-[acyl-carrier protein] <=> 3-Oxohexanoyl-[acp] + CO2 + Acyl-carrier protein (R04952, EC 2.3.1.179). Catalysed by 3-oxoacyl-[acyl-carrier-protein] synthase II: Ava_3646, Ava_1238.
Step 6: 3-Oxohexanoyl-[acp] <=> (3R)-3-Hydroxyhexanoyl-[acyl-carrier protein]. (3R)-3-Hydroxyhexanoyl-[acyl-carrier protein] + NADP+ <=> 3-Oxohexanoyl-[acp] + NADPH + H+ (R04953, EC 1.1.1.100). Catalysed by 3-oxoacyl-[acyl-carrier protein] reductase: Ava_3459, Ava_3764, Ava_0311.
Step 7: (3R)-3-Hydroxyhexanoyl-[acyl-carrier protein] <=> trans-Hex-2-enoyl-[acp]. (3R)-3-Hydroxyhexanoyl-[acyl-carrier protein] <=> trans-Hex-2-enoyl-[acp] + H2O (R04954, EC 4.2.1.59). Catalysed by 3-hydroxyacyl-[acyl-carrier-protein] dehydratase: Ava_0096.
Step 8: trans-Hex-2-enoyl-[acp] <=> Hexanoyl-[acp]. Hexanoyl-[acp] + NAD+ <=> trans-Hex-2-enoyl-[acp] + NADH + H+ (R04955, EC 1.3.1.9). Catalysed by enoyl-[acyl-carrier protein] reductase I: Ava_3284. Alternatively: Hexanoyl-[acp] + NADP+ <=> trans-Hex-2-enoyl-[acp] + NADPH + H+ (R04956, EC 1.3.1.10). Catalysed by enoyl-[acyl-carrier protein] reductase I: Ava_3284.
Step 9: Hexanoyl-[acp] + Malonyl-[acyl-carrier protein] => 3-Oxooctanoyl-[acp]. Hexanoyl-[acp] + Malonyl-[acyl-carrier protein] <=> 3-Oxooctanoyl-[acp] + CO2 + Acyl-carrier protein (R04957, EC 2.3.1.179). Catalysed by 3-oxoacyl-[acyl-carrier-protein] synthase II: Ava_3646, Ava_1238.
Step 10: 3-Oxooctanoyl-[acp] <=> (3R)-3-Hydroxyoctanoyl-[acyl-carrier protein]. (3R)-3-Hydroxyoctanoyl-[acyl-carrier protein] + NADP+ <=> 3-Oxooctanoyl-[acp] + NADPH + H+ (R04536, EC 1.1.1.100). Catalysed by 3-oxoacyl-[acyl-carrier protein] reductase: Ava_3459, Ava_3764, Ava_0311.
Step 11: (3R)-3-Hydroxyoctanoyl-[acyl-carrier protein] <=> trans-Oct-2-enoyl-[acp]. (3R)-3-Hydroxyoctanoyl-[acyl-carrier protein] <=> trans-Oct-2-enoyl-[acp] + H2O (R04537, EC 4.2.1.59). Catalysed by 3-hydroxyacyl-[acyl-carrier-protein] dehydratase: Ava_0096.
Step 12: trans-Oct-2-enoyl-[acp] <=> Octanoyl-[acp]. Octanoyl-[acp] + NAD+ <=> trans-Oct-2-enoyl-[acp] + NADH + H+ (R04958, EC 1.3.1.9). Catalysed by enoyl-[acyl-carrier protein] reductase I: Ava_3284. Alternatively: Octanoyl-[acp] + NADP+ <=> trans-Oct-2-enoyl-[acp] + NADPH + H+ (R04959, EC 1.3.1.10). Catalysed by enoyl-[acyl-carrier protein] reductase I: Ava_3284.
Step 13: Octanoyl-[acp] + Malonyl-[acyl-carrier protein] => 3-Oxodecanoyl-[acp]. Octanoyl-[acp] + Malonyl-[acyl-carrier protein] <=> 3-Oxodecanoyl-[acp] + CO2 + Acyl-carrier protein (R04960, EC 2.3.1.179). Catalysed by 3-oxoacyl-[acyl-carrier-protein] synthase II: Ava_3646, Ava_1238.
Step 14: 3-Oxodecanoyl-[acp] <=> (3R)-3-Hydroxydecanoyl-[acyl-carrier protein]. (3R)-3-Hydroxydecanoyl-[acyl-carrier protein] + NADP+ <=> 3-Oxodecanoyl-[acp] + NADPH (R04534, EC 1.1.1.100). Catalysed by 3-oxoacyl-[acyl-carrier protein] reductase: Ava_3459, Ava_3764, Ava_0311.
Step 15: (3R)-3-Hydroxydecanoyl-[acyl-carrier protein] <=> trans-Dec-2-enoyl-[acp]. (3R)-3-Hydroxydecanoyl-[acyl-carrier protein] <=> trans-Dec-2-enoyl-[acp] + H2O (R04535, EC 4.2.1.59). Catalysed by 3-hydroxyacyl-[acyl-carrier-protein] dehydratase: Ava_0096.
Step 16: trans-Dec-2-enoyl-[acp] <=> Decanoyl-[acp]. Decanoyl-[acp] + NAD+ <=> trans-Dec-2-enoyl-[acp] + NADH + H+ (R04961, EC 1.3.1.9). Catalysed by enoyl-[acyl-carrier protein] reductase I: Ava_3284. Alternatively: Decanoyl-[acp] + NADP+ <=> trans-Dec-2-enoyl-[acp] + NADPH + H+ (R04962, EC 1.3.1.10). Catalysed by enoyl-[acyl-carrier protein] reductase I: Ava_3284.
Step 17: Decanoyl-[acp] + Malonyl-[acyl-carrier protein] => 3-Oxododecanoyl-[acp]. Decanoyl-[acp] + Malonyl-[acyl-carrier protein] <=> 3-Oxododecanoyl-[acp] + CO2 + Acyl-carrier protein (R04963, EC 2.3.1.179). Catalysed by 3-oxoacyl-[acyl-carrier-protein] synthase II: Ava_3646, Ava_1238.
Step 18: 3-Oxododecanoyl-[acp] <=> (3R)-3-Hydroxydodecanoyl-[acyl-carrier protein]. (3R)-3-Hydroxydodecanoyl-[acyl-carrier protein] + NADP+ <=> 3-Oxododecanoyl-[acp] + NADPH + H+ (R04964, EC 1.1.1.100). Catalysed by 3-oxoacyl-[acyl-carrier protein] reductase: Ava_3459, Ava_3764, Ava_0311.
Step 19: (3R)-3-Hydroxydodecanoyl-[acyl-carrier protein] <=> trans-Dodec-2-enoyl-[acp]. (3R)-3-Hydroxydodecanoyl-[acyl-carrier protein] <=> trans-Dodec-2-enoyl-[acp] + H2O (R04965, EC 4.2.1.59). Catalysed by 3-hydroxyacyl-[acyl-carrier-protein] dehydratase: Ava_0096.
Step 20: trans-Dodec-2-enoyl-[acp] <=> Dodecanoyl-[acyl-carrier protein]. Dodecanoyl-[acyl-carrier protein] + NAD+ <=> trans-Dodec-2-enoyl-[acp] + NADH + H+ (R04724, EC 1.3.1.9). Catalysed by enoyl-[acyl-carrier protein] reductase I: Ava_3284. Alternatively: Dodecanoyl-[acyl-carrier protein] + NADP+ <=> trans-Dodec-2-enoyl-[acp] + NADPH + H+ (R04725, EC 1.3.1.10). Catalysed by enoyl-[acyl-carrier protein] reductase I: Ava_3284.
Step 21: Dodecanoyl-[acyl-carrier protein] + Malonyl-[acyl-carrier protein] => 3-Oxotetradecanoyl-[acp]. Dodecanoyl-[acyl-carrier protein] + Malonyl-[acyl-carrier protein] <=> 3-Oxotetradecanoyl-[acp] + CO2 + Acyl-carrier protein (R04726, EC 2.3.1.179). Catalysed by 3-oxoacyl-[acyl-carrier-protein] synthase II: Ava_3646, Ava_1238.
Step 22: 3-Oxotetradecanoyl-[acp] <=> (3R)-3-Hydroxytetradecanoyl-[acyl-carrier protein]. (3R)-3-Hydroxytetradecanoyl-[acyl-carrier protein] + NADP+ <=> 3-Oxotetradecanoyl-[acp] + NADPH + H+ (R04566, EC 1.1.1.100). Catalysed by 3-oxoacyl-[acyl-carrier protein] reductase: Ava_3459, Ava_3764, Ava_0311.
Step 23: (3R)-3-Hydroxytetradecanoyl-[acyl-carrier protein] <=> trans-Tetradec-2-enoyl-[acp]. (3R)-3-Hydroxytetradecanoyl-[acyl-carrier protein] <=> trans-Tetradec-2-enoyl-[acp] + H2O (R04568, EC 4.2.1.59). Catalysed by 3-hydroxyacyl-[acyl-carrier-protein] dehydratase: Ava_0096.
Step 24: trans-Tetradec-2-enoyl-[acp] <=> Tetradecanoyl-[acp]. Tetradecanoyl-[acp] + NAD+ <=> trans-Tetradec-2-enoyl-[acp] + NADH + H+ (R04966, EC 1.3.1.9). Catalysed by enoyl-[acyl-carrier protein] reductase I: Ava_3284. Alternatively: Tetradecanoyl-[acp] + NADP+ <=> trans-Tetradec-2-enoyl-[acp] + NADPH + H+ (R04967, EC 1.3.1.10). Catalysed by enoyl-[acyl-carrier protein] reductase I: Ava_3284.
Step 25: Tetradecanoyl-[acp] + Malonyl-[acyl-carrier protein] => 3-Oxohexadecanoyl-[acp]. Tetradecanoyl-[acp] + Malonyl-[acyl-carrier protein] <=> 3-Oxohexadecanoyl-[acp] + CO2 + Acyl-carrier protein (R04968, EC 2.3.1.179). Catalysed by 3-oxoacyl-[acyl-carrier-protein] synthase II: Ava_3646, Ava_1238.
Step 26: 3-Oxohexadecanoyl-[acp] <=> (3R)-3-Hydroxypalmitoyl-[acyl-carrier protein]. (3R)-3-Hydroxypalmitoyl-[acyl-carrier protein] + NADP+ <=> 3-Oxohexadecanoyl-[acp] + NADPH + H+ (R04543, EC 1.1.1.100). Catalysed by 3-oxoacyl-[acyl-carrier protein] reductase: Ava_3459, Ava_3764, Ava_0311.
Step 27: (3R)-3-Hydroxypalmitoyl-[acyl-carrier protein] <=> trans-Hexadec-2-enoyl-[acp]. (3R)-3-Hydroxypalmitoyl-[acyl-carrier protein] <=> trans-Hexadec-2-enoyl-[acp] + H2O (R04544, EC 4.2.1.59). Catalysed by 3-hydroxyacyl-[acyl-carrier-protein] dehydratase: Ava_0096.
Step 28: trans-Hexadec-2-enoyl-[acp] <=> Hexadecanoyl-[acp]. Hexadecanoyl-[acp] + NAD+ <=> trans-Hexadec-2-enoyl-[acp] + NADH + H+ (R04969, EC 1.3.1.9). Catalysed by enoyl-[acyl-carrier protein] reductase I: Ava_3284. Alternatively: Hexadecanoyl-[acp] + NADP+ <=> trans-Hexadec-2-enoyl-[acp] + NADPH + H+ (R04970, EC 1.3.1.10). Catalysed by enoyl-[acyl-carrier protein] reductase I: Ava_3284.

## Fatty acid biosynthesis, initiation (module M00082, complete in this genome)
Step 1: Acetyl-CoA <=> Malonyl-CoA. ATP + Acetyl-CoA + HCO3- <=> ADP + Orthophosphate + Malonyl-CoA (R00742, EC 6.4.1.2). Catalysed by acetyl-CoA carboxylase, biotin carboxylase subunit: Ava_0516; acetyl-CoA carboxylase carboxyl transferase subunit alpha: Ava_2535; acetyl-CoA carboxylase carboxyl transferase subunit beta: Ava_0185; acetyl-CoA carboxylase biotin carboxyl carrier protein: Ava_2314.
Step 2: Malonyl-CoA => Malonyl-[acyl-carrier protein]. Malonyl-CoA + Acyl-carrier protein <=> CoA + Malonyl-[acyl-carrier protein] (R01626, EC 2.3.1.39). Catalysed by [acyl-carrier-protein] S-malonyltransferase: Ava_2730.
Step 3: From the substrate of step 1: Acetyl-CoA => Acetyl-[acyl-carrier protein]. Reaction R01624. No gene is listed for this step.
Step 4: Acetyl-[acyl-carrier protein] + Malonyl-[acyl-carrier protein] => Acetoacetyl-[acp]. Reaction R04355 (Ava_3646, Ava_1238), as in step 1 of module M00083.
* Alternative to steps 3-4: Acetyl-CoA + Malonyl-[acyl-carrier protein] => Acetoacetyl-[acp]. Acetyl-CoA + Malonyl-[acyl-carrier protein] <=> Acetoacetyl-[acp] + CoA + CO2 (R10707, EC 2.3.1.180). Catalysed by 3-oxoacyl-[acyl-carrier-protein] synthase III: Ava_2729.

## Further reactions
* Hexadecanoic acid => Palmitoyl-CoA. ATP + Hexadecanoic acid + CoA <=> AMP + Palmitoyl-CoA + Diphosphate (R01280, EC 6.2.1.3). Catalysed by long-chain-fatty-acid---CoA ligase: Ava_3173, Ava_3987.
* Acyl-[acyl-carrier protein] + Malonyl-[acyl-carrier protein] => 3-Oxoacyl-[acyl-carrier protein]. Acyl-[acyl-carrier protein] + Malonyl-[acyl-carrier protein] <=> 3-Oxoacyl-[acyl-carrier protein] + CO2 + Acyl-carrier protein (R02768, EC 2.3.1.179). Catalysed by 3-oxoacyl-[acyl-carrier-protein] synthase II: Ava_3646, Ava_1238.
* 3-Oxoacyl-[acyl-carrier protein] <=> (3R)-3-Hydroxyacyl-[acyl-carrier protein]. (3R)-3-Hydroxyacyl-[acyl-carrier protein] + NADP+ <=> 3-Oxoacyl-[acyl-carrier protein] + NADPH + H+ (R02767, EC 1.1.1.100). Catalysed by 3-oxoacyl-[acyl-carrier protein] reductase: Ava_3459, Ava_3764, Ava_0311.
* (3R)-3-Hydroxyacyl-[acyl-carrier protein] <=> trans-2,3-Dehydroacyl-[acyl-carrier protein]. (3R)-3-Hydroxyacyl-[acyl-carrier protein] <=> trans-2,3-Dehydroacyl-[acyl-carrier protein] + H2O (R10208, EC 4.2.1.59). Catalysed by 3-hydroxyacyl-[acyl-carrier-protein] dehydratase: Ava_0096.
* trans-2,3-Dehydroacyl-[acyl-carrier protein] <=> Acyl-[acyl-carrier protein]. Acyl-[acyl-carrier protein] + NAD+ <=> trans-2,3-Dehydroacyl-[acyl-carrier protein] + NADH + H+ (R01403, EC 1.3.1.9). Catalysed by enoyl-[acyl-carrier protein] reductase I: Ava_3284.
* trans-2,3-Dehydroacyl-[acyl-carrier protein] <=> Acyl-[acyl-carrier protein]. Acyl-[acyl-carrier protein] + NADP+ <=> trans-2,3-Dehydroacyl-[acyl-carrier protein] + NADPH + H+ (R01404, EC 1.3.1.10). Catalysed by enoyl-[acyl-carrier protein] reductase I: Ava_3284.
* Hexadecanoyl-[acp] + Malonyl-[acyl-carrier protein] => 3-Oxostearoyl-[acp]. Hexadecanoyl-[acp] + Malonyl-[acyl-carrier protein] <=> 3-Oxostearoyl-[acp] + Acyl-carrier protein + CO2 (R07762, EC 2.3.1.179). Catalysed by 3-oxoacyl-[acyl-carrier-protein] synthase II: Ava_3646, Ava_1238.
* 3-Oxostearoyl-[acp] <=> (3R)-3-Hydroxyoctadecanoyl-[acyl-carrier protein]. 3-Oxostearoyl-[acp] + NADPH + H+ <=> (3R)-3-Hydroxyoctadecanoyl-[acyl-carrier protein] + NADP+ (R07763, EC 1.1.1.100). Catalysed by 3-oxoacyl-[acyl-carrier protein] reductase: Ava_3459, Ava_3764, Ava_0311.
* (3R)-3-Hydroxyoctadecanoyl-[acyl-carrier protein] <=> (2E)-Octadecenoyl-[acp]. (3R)-3-Hydroxyoctadecanoyl-[acyl-carrier protein] <=> (2E)-Octadecenoyl-[acp] + H2O (R07764, EC 2.3.1.-, 4.2.1.-). Catalysed by 3-hydroxyacyl-[acyl-carrier-protein] dehydratase: Ava_0096.
* (2E)-Octadecenoyl-[acp] <=> Octadecanoyl-[acyl-carrier protein]. (2E)-Octadecenoyl-[acp] + NADH + H+ <=> Octadecanoyl-[acyl-carrier protein] + NAD+ (R07765, EC 1.3.1.9). Catalysed by enoyl-[acyl-carrier protein] reductase I: Ava_3284.
* Long-chain fatty acid => Long-chain acyl-CoA. ATP + Long-chain fatty acid + CoA <=> AMP + Diphosphate + Long-chain acyl-CoA (R00390, EC 6.2.1.3). Catalysed by long-chain-fatty-acid---CoA ligase: Ava_3173, Ava_3987.

## Other genes on the map
* Ava_3647: Acyl carrier protein (ACP) [K02078]

## Modules complete in this genome
* beta-Oxidation, acyl-CoA synthesis (M00086)
* Fatty acid biosynthesis, initiation (M00082)
* Fatty acid biosynthesis, elongation (M00083)
